Pathway: Selenocompound metabolism - Peromyscus maniculatus bairdii (prairie deer mouse)
KEGG pathway pmav00450
Organism: Peromyscus maniculatus bairdii (prairie deer mouse) (Eukaryotes > Animals > Mammals > Rodents)
Genes are placed on KEGG's reference pathway by orthology. The organism may not use every step.
Only part of this genome's gene assignments is listed here.
Class: Metabolism > Metabolism of other amino acids

Reactions
  L-Selenocysteine => L-Alanine + Hydrogen selenide. L-Selenocysteine + Reduced acceptor <=> Hydrogen selenide + L-Alanine + Acceptor (R03599, EC 4.4.1.16). Catalysed by selenocysteine lyase: Scly (102903036).
  Hydrogen selenide => Selenophosphoric acid. ATP + Hydrogen selenide + H2O <=> AMP + Selenophosphoric acid + Orthophosphate (R03595, EC 2.7.9.3). Catalysed by selenide, water dikinase: Sephs2 (102910969), Sephs1 (102926075).
  O-Phosphoseryl-tRNA(Sec) + Selenophosphoric acid => L-Selenocysteinyl-tRNA(Sec). O-Phosphoseryl-tRNA(Sec) + Selenophosphoric acid + H2O <=> L-Selenocysteinyl-tRNA(Sec) + 2 Orthophosphate (R08224, EC 2.9.1.2). Catalysed by O-phospho-L-seryl-tRNASec:L-selenocysteinyl-tRNA synthase: Sepsecs (102926701).
  Se-Methyl-L-selenocysteine => Methaneselenol. Se-Methyl-L-selenocysteine + H2O <=> Pyruvate + Ammonia + Methaneselenol (R09366, EC 4.4.1.13). Catalysed by kynurenine---oxoglutarate transaminase / cysteine-S-conjugate beta-lyase / glutamine---phenylpyruvate transaminase: Kyat3 (102903530), Kyat1 (102912783).
  Se-Methyl-L-selenocysteine => Methylselenopyruvate. Se-Methyl-L-selenocysteine + 4-Methylthio-2-oxobutanoic acid <=> Methylselenopyruvate + L-Methionine (R09373, EC 2.6.1.-). Catalysed by kynurenine---oxoglutarate transaminase / cysteine-S-conjugate beta-lyase / glutamine---phenylpyruvate transaminase: Kyat3, Kyat1.
  L-Selenocystathionine => Selenohomocysteine. L-Selenocystathionine + H2O <=> Selenohomocysteine + Ammonia + Pyruvate (R04941, EC 4.4.1.13). Catalysed by kynurenine---oxoglutarate transaminase / cysteine-S-conjugate beta-lyase / glutamine---phenylpyruvate transaminase: Kyat3, Kyat1.
  Selenohomocysteine => L-Selenomethionine. Selenohomocysteine + 5-Methyltetrahydropteroyltri-L-glutamate <=> L-Selenomethionine + Tetrahydropteroyltri-L-glutamate (R09365, EC 2.1.1.13). Catalysed by 5-methyltetrahydrofolate--homocysteine methyltransferase: Mtr (102921249).
  Selenite => Hydrogen selenide. Hydrogen selenide + 3 NADP+ + 3 H2O <=> Selenite + 3 NADPH + 5 H+ (R03596, EC 1.8.1.9). Catalysed by thioredoxin reductase (NADPH): Txnrd1 (102921636), Txnrd2 (102924400), Txnrd3 (102929096).
  L-Seryl-tRNA(Sec) => O-Phosphoseryl-tRNA(Sec). L-Seryl-tRNA(Sec) + ATP <=> O-Phosphoseryl-tRNA(Sec) + ADP (R08223, EC 2.7.1.164). Catalysed by O-phosphoseryl-tRNA(Sec) kinase: Pstk (102911568).
  Methylselenic acid => Methaneselenol. 2 NADPH + 2 H+ + Methylselenic acid <=> 2 NADP+ + 2 H2O + Methaneselenol (R09372, EC 1.8.1.9). Catalysed by thioredoxin reductase (NADPH): Txnrd1, Txnrd2, Txnrd3.
